# Fatty acid biosynthesis - Prunus persica (peach)
KEGG pathway pper00061
Organism: Prunus persica (peach) (Eukaryotes > Plants > Eudicots > Rose family)
The steps and any description are KEGG's general ones. This genome's genes are matched to them by orthology.
Class: Metabolism > Lipid metabolism

[Fatty acid biosynthesis, elongation (module M00083, complete in this genome)]
1) Acetyl-[acyl-carrier protein] + Malonyl-[acyl-carrier protein] => Acetoacetyl-[acp]. Acetyl-[acyl-carrier protein] + Malonyl-[acyl-carrier protein] <=> Acetoacetyl-[acp] + CO2 + Acyl-carrier protein (R04355, EC 2.3.1.179). Catalysed by 3-oxoacyl-[acyl-carrier-protein] synthase II: 18770245, 18776134, 18780703, 18782594, 18782491.
2) Acetoacetyl-[acp] <=> (3R)-3-Hydroxybutanoyl-[acyl-carrier protein]. (3R)-3-Hydroxybutanoyl-[acyl-carrier protein] + NADP+ <=> Acetoacetyl-[acp] + NADPH + H+ (R04533, EC 1.1.1.100). Catalysed by 3-oxoacyl-[acyl-carrier protein] reductase: 18766981, 18777704, 18789965, 109946285, 18788054.
3) (3R)-3-Hydroxybutanoyl-[acyl-carrier protein] <=> But-2-enoyl-[acyl-carrier protein]. (3R)-3-Hydroxybutanoyl-[acyl-carrier protein] <=> But-2-enoyl-[acyl-carrier protein] + H2O (R04428, EC 4.2.1.59). Catalysed by 3-hydroxyacyl-[acyl-carrier-protein] dehydratase: 18772902, 18789923.
4) But-2-enoyl-[acyl-carrier protein] <=> Butyryl-[acp]. Butyryl-[acp] + NAD+ <=> But-2-enoyl-[acyl-carrier protein] + NADH + H+ (R04429, EC 1.3.1.9). Catalysed by enoyl-[acyl-carrier protein] reductase I: 18770437, 18772294. Alternatively: Butyryl-[acp] + NADP+ <=> But-2-enoyl-[acyl-carrier protein] + NADPH + H+ (R04430, EC 1.3.1.10, 1.3.1.-). Catalysed by enoyl-[acyl-carrier protein] reductase I: 18770437, 18772294; mitochondrial enoyl-[acyl-carrier protein] reductase / trans-2-enoyl-CoA reductase: 18773970.
5) Butyryl-[acp] + Malonyl-[acyl-carrier protein] => 3-Oxohexanoyl-[acp]. Butyryl-[acp] + Malonyl-[acyl-carrier protein] <=> 3-Oxohexanoyl-[acp] + CO2 + Acyl-carrier protein (R04952, EC 2.3.1.179). Catalysed by 3-oxoacyl-[acyl-carrier-protein] synthase II: 18770245, 18776134, 18780703, 18782594, 18782491.
6) 3-Oxohexanoyl-[acp] <=> (3R)-3-Hydroxyhexanoyl-[acyl-carrier protein]. (3R)-3-Hydroxyhexanoyl-[acyl-carrier protein] + NADP+ <=> 3-Oxohexanoyl-[acp] + NADPH + H+ (R04953, EC 1.1.1.100). Catalysed by 3-oxoacyl-[acyl-carrier protein] reductase: 18766981, 18777704, 18789965, 109946285, 18788054.
7) (3R)-3-Hydroxyhexanoyl-[acyl-carrier protein] <=> trans-Hex-2-enoyl-[acp]. (3R)-3-Hydroxyhexanoyl-[acyl-carrier protein] <=> trans-Hex-2-enoyl-[acp] + H2O (R04954, EC 4.2.1.59). Catalysed by 3-hydroxyacyl-[acyl-carrier-protein] dehydratase: 18772902, 18789923.
8) trans-Hex-2-enoyl-[acp] <=> Hexanoyl-[acp]. Hexanoyl-[acp] + NAD+ <=> trans-Hex-2-enoyl-[acp] + NADH + H+ (R04955, EC 1.3.1.9). Catalysed by enoyl-[acyl-carrier protein] reductase I: 18770437, 18772294. Alternatively: Hexanoyl-[acp] + NADP+ <=> trans-Hex-2-enoyl-[acp] + NADPH + H+ (R04956, EC 1.3.1.10, 1.3.1.-). Catalysed by enoyl-[acyl-carrier protein] reductase I: 18770437, 18772294; mitochondrial enoyl-[acyl-carrier protein] reductase / trans-2-enoyl-CoA reductase: 18773970.
9) Hexanoyl-[acp] + Malonyl-[acyl-carrier protein] => 3-Oxooctanoyl-[acp]. Hexanoyl-[acp] + Malonyl-[acyl-carrier protein] <=> 3-Oxooctanoyl-[acp] + CO2 + Acyl-carrier protein (R04957, EC 2.3.1.179). Catalysed by 3-oxoacyl-[acyl-carrier-protein] synthase II: 18770245, 18776134, 18780703, 18782594, 18782491.
10) 3-Oxooctanoyl-[acp] <=> (3R)-3-Hydroxyoctanoyl-[acyl-carrier protein]. (3R)-3-Hydroxyoctanoyl-[acyl-carrier protein] + NADP+ <=> 3-Oxooctanoyl-[acp] + NADPH + H+ (R04536, EC 1.1.1.100). Catalysed by 3-oxoacyl-[acyl-carrier protein] reductase: 18766981, 18777704, 18789965, 109946285, 18788054.
11) (3R)-3-Hydroxyoctanoyl-[acyl-carrier protein] <=> trans-Oct-2-enoyl-[acp]. (3R)-3-Hydroxyoctanoyl-[acyl-carrier protein] <=> trans-Oct-2-enoyl-[acp] + H2O (R04537, EC 4.2.1.59). Catalysed by 3-hydroxyacyl-[acyl-carrier-protein] dehydratase: 18772902, 18789923.
12) trans-Oct-2-enoyl-[acp] <=> Octanoyl-[acp]. Octanoyl-[acp] + NAD+ <=> trans-Oct-2-enoyl-[acp] + NADH + H+ (R04958, EC 1.3.1.9). Catalysed by enoyl-[acyl-carrier protein] reductase I: 18770437, 18772294. Alternatively: Octanoyl-[acp] + NADP+ <=> trans-Oct-2-enoyl-[acp] + NADPH + H+ (R04959, EC 1.3.1.10, 1.3.1.-). Catalysed by enoyl-[acyl-carrier protein] reductase I: 18770437, 18772294; mitochondrial enoyl-[acyl-carrier protein] reductase / trans-2-enoyl-CoA reductase: 18773970.
13) Octanoyl-[acp] + Malonyl-[acyl-carrier protein] => 3-Oxodecanoyl-[acp]. Octanoyl-[acp] + Malonyl-[acyl-carrier protein] <=> 3-Oxodecanoyl-[acp] + CO2 + Acyl-carrier protein (R04960, EC 2.3.1.179). Catalysed by 3-oxoacyl-[acyl-carrier-protein] synthase II: 18770245, 18776134, 18780703, 18782594, 18782491.
14) 3-Oxodecanoyl-[acp] <=> (3R)-3-Hydroxydecanoyl-[acyl-carrier protein]. (3R)-3-Hydroxydecanoyl-[acyl-carrier protein] + NADP+ <=> 3-Oxodecanoyl-[acp] + NADPH (R04534, EC 1.1.1.100). Catalysed by 3-oxoacyl-[acyl-carrier protein] reductase: 18766981, 18777704, 18789965, 109946285, 18788054.
15) (3R)-3-Hydroxydecanoyl-[acyl-carrier protein] <=> trans-Dec-2-enoyl-[acp]. (3R)-3-Hydroxydecanoyl-[acyl-carrier protein] <=> trans-Dec-2-enoyl-[acp] + H2O (R04535, EC 4.2.1.59). Catalysed by 3-hydroxyacyl-[acyl-carrier-protein] dehydratase: 18772902, 18789923.
16) trans-Dec-2-enoyl-[acp] <=> Decanoyl-[acp]. Decanoyl-[acp] + NAD+ <=> trans-Dec-2-enoyl-[acp] + NADH + H+ (R04961, EC 1.3.1.9). Catalysed by enoyl-[acyl-carrier protein] reductase I: 18770437, 18772294. Alternatively: Decanoyl-[acp] + NADP+ <=> trans-Dec-2-enoyl-[acp] + NADPH + H+ (R04962, EC 1.3.1.10, 1.3.1.-). Catalysed by enoyl-[acyl-carrier protein] reductase I: 18770437, 18772294; mitochondrial enoyl-[acyl-carrier protein] reductase / trans-2-enoyl-CoA reductase: 18773970.
17) Decanoyl-[acp] + Malonyl-[acyl-carrier protein] => 3-Oxododecanoyl-[acp]. Decanoyl-[acp] + Malonyl-[acyl-carrier protein] <=> 3-Oxododecanoyl-[acp] + CO2 + Acyl-carrier protein (R04963, EC 2.3.1.179). Catalysed by 3-oxoacyl-[acyl-carrier-protein] synthase II: 18770245, 18776134, 18780703, 18782594, 18782491.
18) 3-Oxododecanoyl-[acp] <=> (3R)-3-Hydroxydodecanoyl-[acyl-carrier protein]. (3R)-3-Hydroxydodecanoyl-[acyl-carrier protein] + NADP+ <=> 3-Oxododecanoyl-[acp] + NADPH + H+ (R04964, EC 1.1.1.100). Catalysed by 3-oxoacyl-[acyl-carrier protein] reductase: 18766981, 18777704, 18789965, 109946285, 18788054.
19) (3R)-3-Hydroxydodecanoyl-[acyl-carrier protein] <=> trans-Dodec-2-enoyl-[acp]. (3R)-3-Hydroxydodecanoyl-[acyl-carrier protein] <=> trans-Dodec-2-enoyl-[acp] + H2O (R04965, EC 4.2.1.59). Catalysed by 3-hydroxyacyl-[acyl-carrier-protein] dehydratase: 18772902, 18789923.
20) trans-Dodec-2-enoyl-[acp] <=> Dodecanoyl-[acyl-carrier protein]. Dodecanoyl-[acyl-carrier protein] + NAD+ <=> trans-Dodec-2-enoyl-[acp] + NADH + H+ (R04724, EC 1.3.1.9). Catalysed by enoyl-[acyl-carrier protein] reductase I: 18770437, 18772294. Alternatively: Dodecanoyl-[acyl-carrier protein] + NADP+ <=> trans-Dodec-2-enoyl-[acp] + NADPH + H+ (R04725, EC 1.3.1.10, 1.3.1.-). Catalysed by enoyl-[acyl-carrier protein] reductase I: 18770437, 18772294; mitochondrial enoyl-[acyl-carrier protein] reductase / trans-2-enoyl-CoA reductase: 18773970.
21) Dodecanoyl-[acyl-carrier protein] + Malonyl-[acyl-carrier protein] => 3-Oxotetradecanoyl-[acp]. Dodecanoyl-[acyl-carrier protein] + Malonyl-[acyl-carrier protein] <=> 3-Oxotetradecanoyl-[acp] + CO2 + Acyl-carrier protein (R04726, EC 2.3.1.179). Catalysed by 3-oxoacyl-[acyl-carrier-protein] synthase II: 18770245, 18776134, 18780703, 18782594, 18782491.
22) 3-Oxotetradecanoyl-[acp] <=> (3R)-3-Hydroxytetradecanoyl-[acyl-carrier protein]. (3R)-3-Hydroxytetradecanoyl-[acyl-carrier protein] + NADP+ <=> 3-Oxotetradecanoyl-[acp] + NADPH + H+ (R04566, EC 1.1.1.100). Catalysed by 3-oxoacyl-[acyl-carrier protein] reductase: 18766981, 18777704, 18789965, 109946285, 18788054.
23) (3R)-3-Hydroxytetradecanoyl-[acyl-carrier protein] <=> trans-Tetradec-2-enoyl-[acp]. (3R)-3-Hydroxytetradecanoyl-[acyl-carrier protein] <=> trans-Tetradec-2-enoyl-[acp] + H2O (R04568, EC 4.2.1.59). Catalysed by 3-hydroxyacyl-[acyl-carrier-protein] dehydratase: 18772902, 18789923.
24) trans-Tetradec-2-enoyl-[acp] <=> Tetradecanoyl-[acp]. Tetradecanoyl-[acp] + NAD+ <=> trans-Tetradec-2-enoyl-[acp] + NADH + H+ (R04966, EC 1.3.1.9). Catalysed by enoyl-[acyl-carrier protein] reductase I: 18770437, 18772294. Alternatively: Tetradecanoyl-[acp] + NADP+ <=> trans-Tetradec-2-enoyl-[acp] + NADPH + H+ (R04967, EC 1.3.1.10, 1.3.1.-). Catalysed by enoyl-[acyl-carrier protein] reductase I: 18770437, 18772294; mitochondrial enoyl-[acyl-carrier protein] reductase / trans-2-enoyl-CoA reductase: 18773970.
25) Tetradecanoyl-[acp] + Malonyl-[acyl-carrier protein] => 3-Oxohexadecanoyl-[acp]. Tetradecanoyl-[acp] + Malonyl-[acyl-carrier protein] <=> 3-Oxohexadecanoyl-[acp] + CO2 + Acyl-carrier protein (R04968, EC 2.3.1.179). Catalysed by 3-oxoacyl-[acyl-carrier-protein] synthase II: 18770245, 18776134, 18780703, 18782594, 18782491.
26) 3-Oxohexadecanoyl-[acp] <=> (3R)-3-Hydroxypalmitoyl-[acyl-carrier protein]. (3R)-3-Hydroxypalmitoyl-[acyl-carrier protein] + NADP+ <=> 3-Oxohexadecanoyl-[acp] + NADPH + H+ (R04543, EC 1.1.1.100). Catalysed by 3-oxoacyl-[acyl-carrier protein] reductase: 18766981, 18777704, 18789965, 109946285, 18788054.
27) (3R)-3-Hydroxypalmitoyl-[acyl-carrier protein] <=> trans-Hexadec-2-enoyl-[acp]. (3R)-3-Hydroxypalmitoyl-[acyl-carrier protein] <=> trans-Hexadec-2-enoyl-[acp] + H2O (R04544, EC 4.2.1.59). Catalysed by 3-hydroxyacyl-[acyl-carrier-protein] dehydratase: 18772902, 18789923.
28) trans-Hexadec-2-enoyl-[acp] <=> Hexadecanoyl-[acp]. Hexadecanoyl-[acp] + NAD+ <=> trans-Hexadec-2-enoyl-[acp] + NADH + H+ (R04969, EC 1.3.1.9). Catalysed by enoyl-[acyl-carrier protein] reductase I: 18770437, 18772294. Alternatively: Hexadecanoyl-[acp] + NADP+ <=> trans-Hexadec-2-enoyl-[acp] + NADPH + H+ (R04970, EC 1.3.1.10, 1.3.1.-). Catalysed by enoyl-[acyl-carrier protein] reductase I: 18770437, 18772294; mitochondrial enoyl-[acyl-carrier protein] reductase / trans-2-enoyl-CoA reductase: 18773970.

[Fatty acid biosynthesis, initiation (module M00082, complete in this genome)]
1) Acetyl-CoA <=> Malonyl-CoA. ATP + Acetyl-CoA + HCO3- <=> ADP + Orthophosphate + Malonyl-CoA (R00742, EC 6.4.1.2). Catalysed by acetyl-CoA carboxylase, biotin carboxylase subunit: 18781239, 18791474; acetyl-CoA carboxylase carboxyl transferase subunit alpha: 18773276, 18787204; acetyl-CoA carboxylase carboxyl transferase subunit beta: accD (9978734); acetyl-CoA carboxylase biotin carboxyl carrier protein: 18769460, 18781625; acetyl-CoA carboxylase / biotin carboxylase 1: 18789357.
2) Malonyl-CoA => Malonyl-[acyl-carrier protein]. Malonyl-CoA + Acyl-carrier protein <=> CoA + Malonyl-[acyl-carrier protein] (R01626, EC 2.3.1.39). Catalysed by [acyl-carrier-protein] S-malonyltransferase: 18772917.
3) From the substrate of step 1: Acetyl-CoA => Acetyl-[acyl-carrier protein]. Reaction R01624. No gene is listed for this step.
4) Acetyl-[acyl-carrier protein] + Malonyl-[acyl-carrier protein] => Acetoacetyl-[acp]. Reaction R04355 (18770245, 18776134, 18780703, 18782594, 18782491), as in step 1 of module M00083.
- Alternative to steps 3-4: Acetyl-CoA + Malonyl-[acyl-carrier protein] => Acetoacetyl-[acp]. Acetyl-CoA + Malonyl-[acyl-carrier protein] <=> Acetoacetyl-[acp] + CoA + CO2 (R10707, EC 2.3.1.180). Catalysed by 3-oxoacyl-[acyl-carrier-protein] synthase III: 18776565.

[Further reactions]
- Hexadecanoic acid => Palmitoyl-CoA. ATP + Hexadecanoic acid + CoA <=> AMP + Palmitoyl-CoA + Diphosphate (R01280, EC 6.2.1.3). Catalysed by long-chain-fatty-acid---CoA ligase: 18767174, 18782288, 18778031, 18771966, 18792405, 18788034, 18788595, 18787848, 18787843.
- Acyl-[acyl-carrier protein] + Malonyl-[acyl-carrier protein] => 3-Oxoacyl-[acyl-carrier protein]. Acyl-[acyl-carrier protein] + Malonyl-[acyl-carrier protein] <=> 3-Oxoacyl-[acyl-carrier protein] + CO2 + Acyl-carrier protein (R02768, EC 2.3.1.179). Catalysed by 3-oxoacyl-[acyl-carrier-protein] synthase II: 18770245, 18776134, 18780703, 18782594, 18782491.
- 3-Oxoacyl-[acyl-carrier protein] <=> (3R)-3-Hydroxyacyl-[acyl-carrier protein]. (3R)-3-Hydroxyacyl-[acyl-carrier protein] + NADP+ <=> 3-Oxoacyl-[acyl-carrier protein] + NADPH + H+ (R02767, EC 1.1.1.100). Catalysed by 3-oxoacyl-[acyl-carrier protein] reductase: 18766981, 18777704, 18789965, 109946285, 18788054.
- (3R)-3-Hydroxyacyl-[acyl-carrier protein] <=> trans-2,3-Dehydroacyl-[acyl-carrier protein]. (3R)-3-Hydroxyacyl-[acyl-carrier protein] <=> trans-2,3-Dehydroacyl-[acyl-carrier protein] + H2O (R10208, EC 4.2.1.59). Catalysed by 3-hydroxyacyl-[acyl-carrier-protein] dehydratase: 18772902, 18789923.
- trans-2,3-Dehydroacyl-[acyl-carrier protein] <=> Acyl-[acyl-carrier protein]. Acyl-[acyl-carrier protein] + NAD+ <=> trans-2,3-Dehydroacyl-[acyl-carrier protein] + NADH + H+ (R01403, EC 1.3.1.9). Catalysed by enoyl-[acyl-carrier protein] reductase I: 18770437, 18772294.
- trans-2,3-Dehydroacyl-[acyl-carrier protein] <=> Acyl-[acyl-carrier protein]. Acyl-[acyl-carrier protein] + NADP+ <=> trans-2,3-Dehydroacyl-[acyl-carrier protein] + NADPH + H+ (R01404, EC 1.3.1.10, 1.3.1.-). Catalysed by enoyl-[acyl-carrier protein] reductase I: 18770437, 18772294; mitochondrial enoyl-[acyl-carrier protein] reductase / trans-2-enoyl-CoA reductase: 18773970.
- Hexadecanoyl-[acp] + Malonyl-[acyl-carrier protein] => 3-Oxostearoyl-[acp]. Hexadecanoyl-[acp] + Malonyl-[acyl-carrier protein] <=> 3-Oxostearoyl-[acp] + Acyl-carrier protein + CO2 (R07762, EC 2.3.1.179). Catalysed by 3-oxoacyl-[acyl-carrier-protein] synthase II: 18770245, 18776134, 18780703, 18782594, 18782491.
- 3-Oxostearoyl-[acp] <=> (3R)-3-Hydroxyoctadecanoyl-[acyl-carrier protein]. 3-Oxostearoyl-[acp] + NADPH + H+ <=> (3R)-3-Hydroxyoctadecanoyl-[acyl-carrier protein] + NADP+ (R07763, EC 1.1.1.100). Catalysed by 3-oxoacyl-[acyl-carrier protein] reductase: 18766981, 18777704, 18789965, 109946285, 18788054.
- (3R)-3-Hydroxyoctadecanoyl-[acyl-carrier protein] <=> (2E)-Octadecenoyl-[acp]. (3R)-3-Hydroxyoctadecanoyl-[acyl-carrier protein] <=> (2E)-Octadecenoyl-[acp] + H2O (R07764, EC 2.3.1.-, 4.2.1.-). Catalysed by 3-hydroxyacyl-[acyl-carrier-protein] dehydratase: 18772902, 18789923.
- (2E)-Octadecenoyl-[acp] <=> Octadecanoyl-[acyl-carrier protein]. (2E)-Octadecenoyl-[acp] + NADH + H+ <=> Octadecanoyl-[acyl-carrier protein] + NAD+ (R07765, EC 1.3.1.9). Catalysed by enoyl-[acyl-carrier protein] reductase I: 18770437, 18772294.
- Octadecanoyl-[acyl-carrier protein] => Oleoyl-[acyl-carrier protein]. Octadecanoyl-[acyl-carrier protein] + 2 Reduced ferredoxin + Oxygen + 2 H+ <=> Oleoyl-[acyl-carrier protein] + 2 Oxidized ferredoxin + 2 H2O (R03370, EC 1.14.19.2). Catalysed by acyl-[acyl-carrier protein] desaturase: 18767537, 18772305, 18774128, 18792590.
- Oleoyl-[acyl-carrier protein] => (9Z)-Octadecenoic acid. Oleoyl-[acyl-carrier protein] + H2O <=> Acyl-carrier protein + (9Z)-Octadecenoic acid (R02814, EC 3.1.2.14). Catalysed by fatty acyl-ACP thioesterase A: 18767291.
- Octadecanoyl-[acyl-carrier protein] => Octadecanoic acid. Octadecanoyl-[acyl-carrier protein] + H2O <=> Acyl-carrier protein + Octadecanoic acid (R08163, EC 3.1.2.14). Catalysed by fatty acyl-ACP thioesterase A: 18767291.
- Octanoyl-[acp] => Octanoic acid. Octanoyl-[acp] + H2O <=> Acyl-carrier protein + Octanoic acid (R08157, EC 3.1.2.21). Catalysed by fatty acyl-ACP thioesterase B: 18770729, 18776586, 18781921, 18782856.
- Decanoyl-[acp] => Decanoic acid. Decanoyl-[acp] + H2O <=> Acyl-carrier protein + Decanoic acid (R08158, EC 3.1.2.21). Catalysed by fatty acyl-ACP thioesterase B: 18770729, 18776586, 18781921, 18782856.
- Dodecanoyl-[acyl-carrier protein] => Dodecanoic acid. Dodecanoyl-[acyl-carrier protein] + H2O <=> Acyl-carrier protein + Dodecanoic acid (R04014, EC 3.1.2.14, 3.1.2.21). Catalysed by fatty acyl-ACP thioesterase B: 18770729, 18776586, 18781921, 18782856.
- Tetradecanoyl-[acp] => Tetradecanoic acid. Tetradecanoyl-[acp] + H2O <=> Acyl-carrier protein + Tetradecanoic acid (R08159, EC 3.1.2.14). Catalysed by fatty acyl-ACP thioesterase B: 18770729, 18776586, 18781921, 18782856.
- Hexadecanoyl-[acp] => Hexadecanoic acid. Hexadecanoyl-[acp] + H2O <=> Acyl-carrier protein + Hexadecanoic acid (R01706, EC 3.1.2.14). Catalysed by fatty acyl-ACP thioesterase B: 18770729, 18776586, 18781921, 18782856.
- Hexadecanoyl-[acp] => Hexadecenoyl-[acyl-carrier protein]. Hexadecanoyl-[acp] + 2 Reduced ferredoxin + Oxygen + 2 H+ <=> Hexadecenoyl-[acyl-carrier protein] + 2 Oxidized ferredoxin + 2 H2O (R08161, EC 1.14.19.2). Catalysed by acyl-[acyl-carrier protein] desaturase: 18767537, 18772305, 18774128, 18792590.
- Hexadecenoyl-[acyl-carrier protein] => (9Z)-Hexadecenoic acid. Hexadecenoyl-[acyl-carrier protein] + H2O <=> Acyl-carrier protein + (9Z)-Hexadecenoic acid (R08162, EC 3.1.2.14). Catalysed by fatty acyl-ACP thioesterase A: 18767291.
- Long-chain fatty acid => Long-chain acyl-CoA. ATP + Long-chain fatty acid + CoA <=> AMP + Diphosphate + Long-chain acyl-CoA (R00390, EC 6.2.1.3). Catalysed by long-chain-fatty-acid---CoA ligase: 18767174, 18782288, 18778031, 18771966, 18792405, 18788034, 18788595, 18787848, 18787843.
- Malonate => Malonyl-CoA. ATP + Malonate + CoA <=> AMP + Diphosphate + Malonyl-CoA (R12300, EC 6.2.1.76, 6.2.1.-). Catalysed by malonyl-CoA/methylmalonyl-CoA synthetase: 18782111.
- Long-chain acyl-[acyl-carrier protein] => Long-chain fatty acid. Long-chain acyl-[acyl-carrier protein] + H2O <=> Acyl-carrier protein + Long-chain fatty acid (R12329, EC 3.1.2.14, 3.1.2.21). Catalysed by fatty acyl-ACP thioesterase B: 18770729, 18776586, 18781921, 18782856; fatty acyl-ACP thioesterase A: 18767291.

[Other genes on the map]
- 18779286: acyl carrier protein 3, mitochondrial [K03955]
- 18772222: acyl carrier protein 2, mitochondrial [K03955]
- 18787332: acyl carrier protein 1, mitochondrial [K03955]

[Modules complete in this genome]
- beta-Oxidation, acyl-CoA synthesis (M00086)
- Fatty acid biosynthesis, initiation (M00082)
- Fatty acid biosynthesis, elongation (M00083)
